MapMan bin: RNA processing > RNA modification > methylthiolation
Species: Vaccinium macrocarpon
Database: MapMan bin assignment (PLAZA 5.0)
Identifier: 16.5.6
Parent bin: RNA processing > RNA modification
Child terms with annotated genes: RNA processing > RNA modification > methylthiolation > tRNA methylthiotransferase (1)

RNA processing > RNA modification > methylthiolation > tRNA methylthiotransferase (1):
- vmacro00992
